Organism: Acidothermaceae bacterium B102, genome GCA_033097465.1 (Actinomycetota); 4 of 4 orthologous groups of one pathway present.

- SerA, Phosphoglycerate dehydrogenase (COG0111; EC 1.1.1.95): acdb102_00240 (BEP11713.1, 312 aa), acdb102_30770 (BEP14766.1, 338 aa), acdb102_33140 (BEP15003.1, 290 aa), acdb102_39230 (BEP15612.1, 314 aa), acdb102_49460 (BEP16635.1, 532 aa)
  (2R)-3-phosphoglycerate + NAD(+) = 3-phosphooxypyruvate + NADH + H(+)
- SerC, Phosphoserine aminotransferase (COG1932; EC 2.6.1.52): acdb102_27770 (BEP14466.1, 376 aa)
  (1) O-phospho-L-serine + 2-oxoglutarate = 3-phosphooxypyruvate + L-glutamate. (2) 4-(phosphooxy)-L-threonine + 2-oxoglutarate = (R)-3-hydroxy-2-oxo-4-phosphooxybutanoate + L-glutamate
- SerB, Phosphoserine phosphatase (COG0560; EC 3.1.3.3): acdb102_09330 (BEP12622.1, 306 aa)
  (1) O-phospho-L-serine + H2O = L-serine + phosphate. (2) O-phospho-D-serine + H2O = D-serine + phosphate
- GlyA, Glycine/serine hydroxymethyltransferase (COG0112; EC 2.1.2.1): acdb102_20200 (BEP13709.1, 420 aa)
  (6R)-5,10-methylene-5,6,7,8-tetrahydrofolate + glycine + H2O = (6S)-5,6,7,8-tetrahydrofolate + L-serine

Pathway or system: Serine biosynthesis.
